Galactose metabolism in Scaptodrosophila lebanonensis

Class: Carbohydrate metabolism. Proteins placed by automatic annotation (unreviewed entries).

Member: aldose 1-epimerase (EC 5.1.3.3). Genes: LOC115632103 (A0A6J2UAA8), LOC115633098 (A0A6J2UDB6)
  alpha-D-glucose = beta-D-glucose [RHEA:10264]
  alpha-D-galactose = beta-D-galactose [RHEA:28675]
Member: UDP-glucose--hexose-1-phosphate uridylyltransferase (EC 2.7.7.12). Genes: LOC115626146 (A0A6J2TP29)
  alpha-D-galactose 1-phosphate + UDP-alpha-D-glucose = alpha-D-glucose 1-phosphate + UDP-alpha-D-galactose [RHEA:13989]
Member: UDP-glucose 4-epimerase (EC 5.1.3.2); UDP-N-acetylglucosamine 4-epimerase (EC 5.1.3.7). Genes: LOC115623235 (A0A6J2TBE1)
  UDP-alpha-D-glucose = UDP-alpha-D-galactose [RHEA:22168]
  UDP-N-acetyl-alpha-D-glucosamine = UDP-N-acetyl-alpha-D-galactosamine [RHEA:20517]
Member: aldose 1-epimerase (EC 5.1.3.3). Genes: LOC115625679 (A0A6J2TJ40), LOC115627292 (A0A6J2TRV5)
  alpha-D-galactose = beta-D-galactose [RHEA:28675]
